N-acetylmuramate degradation in Deinococcus gobiensis I-0

Class: Amino-sugar metabolism. Proteins placed by automatic annotation (unreviewed entries).

Member: N-acetylmuramic acid 6-phosphate etherase (EC 4.2.1.126). Genes: murQ (DGo_PA0060, H8H0S7)
  N-acetyl-D-muramate 6-phosphate + H2O = N-acetyl-D-glucosamine 6-phosphate + (R)-lactate [RHEA:26410]
